Glycerophospholipid metabolism in Maribacter stanieri DSM 19891
Subsystem of EMBL GEMs Maribacter stanieri DSM 19891, a genome-scale metabolic model of Maribacter stanieri DSM 19891. It holds 112 reactions and 12 genes.
The model file names no subsystems; reactions are grouped by the subsystem or pathway that their identifiers have in BiGG, VMH, KEGG or MetaCyc, so a group may be only a fragment of its pathway.

1. Glycerophosphodiester phosphodiesterase (Glycerophosphoethanolamine) (GPDDA2), EC 3.1.4.46
   Sn-Glycero-3-phosphoethanolamine + H2O -> Ethanolamine + Glycerol 3-phosphate + H+  (cytosol)
   Genes: WP_091900845.1

2. Glycerol-3-phosphate acyltransferase (C12:0) (G3PAT120), EC 2.3.1.15
   Dodecanoyl-ACP (n-C12:0ACP) + Glycerol 3-phosphate -> 1-dodecanoyl-sn-glycerol 3-phosphate + Acyl carrier protein  (cytosol)

3. 1-tetradecanoyl-sn-glycerol 3-phosphate O-acyltransferase (n-C12:0) (AGPAT120), EC 2.3.1.51
   1-dodecanoyl-sn-glycerol 3-phosphate + Dodecanoyl-ACP (n-C12:0ACP) -> Acyl carrier protein + 1,2-didodecanoyl-sn-glycerol 3-phosphate  (cytosol)
   Genes: BM296_RS04180 [WP_091901663_1] or WP_091901782.1 or BM296_RS09355 [WP_091902772_1]

4. CDP-diacylglycerol synthetase (n-C12:0) (DASYN120), EC 2.7.7.41
   CTP + H+ + 1,2-didodecanoyl-sn-glycerol 3-phosphate -> CDP-1,2-didodecanoylglycerol + Diphosphate  (cytosol)
   Genes: BM296_RS14205 [WP_091903914_1]

5. Phosphatidylglycerol synthase (n-C12:0) (PGSA120), EC 2.7.8.5
   CDP-1,2-didodecanoylglycerol + Glycerol 3-phosphate -> CMP + H+ + Phosphatidylglycerophosphate (didodecanoyl, n-C12:0)  (cytosol)

6. Phosphatidylglycerol phosphate phosphatase (n-C14:0) (PGPP120), EC 3.1.3.27
   H2O + Phosphatidylglycerophosphate (didodecanoyl, n-C12:0) -> Phosphatidylglycerol (didodecanoyl, n-C12:0) + Phosphate  (cytosol)
   Genes: BM296_RS18700 [WP_091905623_1]

7. Phosphatidylserine syntase (n-C12:0) (PSSA120), EC 2.7.8.8
   CDP-1,2-didodecanoylglycerol + L-Serine -> CMP + H+ + Phosphatidylserine (didodecanoyl, n-C12:0)  (cytosol)

8. Phosphatidylserine decarboxylase (n-C12:0) (PSD120), EC 4.1.1.65
   H+ + Phosphatidylserine (didodecanoyl, n-C12:0) -> CO2 + Phosphatidylethanolamine (didodecanoyl, n-C12:0)  (cytosol)
   Genes: BM296_RS18910 [WP_027067898_1]

9. Phosphatidate phosphatase (n-C12:0) (PAPA120)
   H2O + 1,2-didodecanoyl-sn-glycerol 3-phosphate -> 1,2-Diacyl-sn-glycerol (didodecanoyl, n-C12:0) + Phosphate  (cytosol)
   Genes: BM296_RS18700 [WP_091905623_1]

10. Diacylglycerol kinase (n-C12:0) (DAGK120)
   1,2-Diacyl-sn-glycerol (didodecanoyl, n-C12:0) + ATP -> ADP + H+ + 1,2-didodecanoyl-sn-glycerol 3-phosphate  (cytosol)

11. Glycerol-3-phosphate acyltransferase (C14:0) (G3PAT140), EC 2.3.1.15
   Glycerol 3-phosphate + Myristoyl-ACP (n-C14:0ACP) -> 1-tetradecanoyl-sn-glycerol 3-phosphate + Acyl carrier protein  (cytosol)

12. 1-tetradecanoyl-sn-glycerol 3-phosphate O-acyltransferase (n-C14:0) (AGPAT140), EC 2.3.1.51
   1-tetradecanoyl-sn-glycerol 3-phosphate + Myristoyl-ACP (n-C14:0ACP) -> Acyl carrier protein + 1,2-ditetradecanoyl-sn-glycerol 3-phosphate  (cytosol)
   Genes: WP_091901782.1 or BM296_RS09355 [WP_091902772_1]

13. CDP-diacylglycerol synthetase (n-C14:0) (DASYN140), EC 2.7.7.41
   CTP + H+ + 1,2-ditetradecanoyl-sn-glycerol 3-phosphate -> CDP-1,2-ditetradecanoylglycerol + Diphosphate  (cytosol)
   Genes: BM296_RS14205 [WP_091903914_1]

14. Phosphatidylglycerol synthase (n-C14:0) (PGSA140)
   CDP-1,2-ditetradecanoylglycerol + Glycerol 3-phosphate -> CMP + H+ + Phosphatidylglycerophosphate (ditetradecanoyl, n-C14:0)  (cytosol)

15. Phosphatidylglycerol phosphate phosphatase (n-C14:0) (PGPP140)
   H2O + Phosphatidylglycerophosphate (ditetradecanoyl, n-C14:0) -> Phosphatidylglycerol (ditetradecanoyl, n-C14:0) + Phosphate  (cytosol)
   Genes: BM296_RS18700 [WP_091905623_1]

16. Phosphatidylserine syntase (n-C14:0) (PSSA140)
   CDP-1,2-ditetradecanoylglycerol + L-Serine -> CMP + H+ + Phosphatidylserine (ditetradecanoyl, n-C14:0)  (cytosol)

17. Phosphatidylserine decarboxylase (n-C14:0) (PSD140)
   H+ + Phosphatidylserine (ditetradecanoyl, n-C14:0) -> CO2 + Phosphatidylethanolamine (ditetradecanoyl, n-C14:0)  (cytosol)
   Genes: BM296_RS18910 [WP_027067898_1]

18. Phosphatidate phosphatase (n-C14:0) (PAPA140)
   H2O + 1,2-ditetradecanoyl-sn-glycerol 3-phosphate -> 1,2-Diacyl-sn-glycerol (ditetradecanoyl, n-C14:0) + Phosphate  (cytosol)
   Genes: BM296_RS18700 [WP_091905623_1]

19. Diacylglycerol kinase (n-C14:0) (DAGK140)
   1,2-Diacyl-sn-glycerol (ditetradecanoyl, n-C14:0) + ATP -> ADP + H+ + 1,2-ditetradecanoyl-sn-glycerol 3-phosphate  (cytosol)

20. Glycerol-3-phosphate acyltransferase (C14:1) (G3PAT141), EC 2.3.1.15
   Glycerol 3-phosphate + Cis-tetradec-7-enoyl-[acyl-carrier protein] (n-C14:1) -> 1-tetradec-7-enoyl-sn-glycerol 3-phosphate + Acyl carrier protein  (cytosol)

21. 1-tetradec-7-enoyl-sn-glycerol 3-phosphate O-acyltransferase (n-C14:1) (AGPAT141), EC 2.3.1.51
   1-tetradec-7-enoyl-sn-glycerol 3-phosphate + Cis-tetradec-7-enoyl-[acyl-carrier protein] (n-C14:1) -> Acyl carrier protein + 1,2-ditetradec-7-enoyl-sn-glycerol 3-phosphate  (cytosol)
   Genes: BM296_RS09355 [WP_091902772_1]

22. CDP-diacylglycerol synthetase (n-C14:1) (DASYN141), EC 2.7.7.41
   CTP + H+ + 1,2-ditetradec-7-enoyl-sn-glycerol 3-phosphate -> CDP-1,2-ditetradec-7-enoylglycerol + Diphosphate  (cytosol)

23. Phosphatidylglycerol synthase (n-C14:1) (PGSA141)
   CDP-1,2-ditetradec-7-enoylglycerol + Glycerol 3-phosphate -> CMP + H+ + Phosphatidylglycerophosphate (ditetradec-7-enoyl, n-C14:1)  (cytosol)

24. Phosphatidylglycerol phosphate phosphatase (n-C14:1) (PGPP141)
   H2O + Phosphatidylglycerophosphate (ditetradec-7-enoyl, n-C14:1) -> Phosphatidylglycerol (ditetradec-7-enoyl, n-C14:1) + Phosphate  (cytosol)
   Genes: BM296_RS18700 [WP_091905623_1]

25. Phosphatidylserine syntase (n-C14:1) (PSSA141)
   CDP-1,2-ditetradec-7-enoylglycerol + L-Serine -> CMP + H+ + Phosphatidylserine (ditetradec-7-enoyl, n-C14:1)  (cytosol)

26. Phosphatidylserine decarboxylase (n-C14:1) (PSD141)
   H+ + Phosphatidylserine (ditetradec-7-enoyl, n-C14:1) -> CO2 + Phosphatidylethanolamine (ditetradec-7-enoyl, n-C14:1)  (cytosol)
   Genes: BM296_RS18910 [WP_027067898_1]

27. Phosphatidate phosphatase (n-C14:1) (PAPA141)
   H2O + 1,2-ditetradec-7-enoyl-sn-glycerol 3-phosphate -> 1,2-Diacyl-sn-glycerol (ditetradec-7-enoyl, n-C14:1) + Phosphate  (cytosol)
   Genes: BM296_RS18700 [WP_091905623_1]

28. Diacylglycerol kinase (n-C14:1) (DAGK141)
   1,2-Diacyl-sn-glycerol (ditetradec-7-enoyl, n-C14:1) + ATP -> ADP + H+ + 1,2-ditetradec-7-enoyl-sn-glycerol 3-phosphate  (cytosol)

29. Glycerol-3-phosphate acyltransferase (C16:0) (G3PAT160), EC 2.3.1.15
   Glycerol 3-phosphate + Palmitoyl-ACP (n-C16:0ACP) -> 1-hexadecanoyl-sn-glycerol 3-phosphate + Acyl carrier protein  (cytosol)

30. 1-hexadecanoyl-sn-glycerol 3-phosphate O-acyltransferase (n-C16:0) (AGPAT160), EC 2.3.1.51
   1-hexadecanoyl-sn-glycerol 3-phosphate + Palmitoyl-ACP (n-C16:0ACP) -> Acyl carrier protein + 1,2-dihexadecanoyl-sn-glycerol 3-phosphate  (cytosol)
   Genes: BM296_RS04180 [WP_091901663_1] or WP_091901782.1 or BM296_RS09355 [WP_091902772_1]

31. CDP-diacylglycerol synthetase (n-C16:0) (DASYN160), EC 2.7.7.41
   CTP + H+ + 1,2-dihexadecanoyl-sn-glycerol 3-phosphate -> CDP-1,2-dihexadecanoylglycerol + Diphosphate  (cytosol)
   Genes: BM296_RS14205 [WP_091903914_1]

32. Phosphatidylglycerol synthase (n-C16:0) (PGSA160), EC 2.7.8.5
   CDP-1,2-dihexadecanoylglycerol + Glycerol 3-phosphate -> CMP + H+ + Phosphatidylglycerophosphate (dihexadecanoyl, n-C16:0)  (cytosol)
   Genes: BM296_RS08700 [WP_073243116_1]

33. Phosphatidylglycerol phosphate phosphatase (n-C16:0) (PGPP160), EC 3.1.3.27
   H2O + Phosphatidylglycerophosphate (dihexadecanoyl, n-C16:0) -> Phosphatidylglycerol (dihexadecanoyl, n-C16:0) + Phosphate  (cytosol)
   Genes: BM296_RS18700 [WP_091905623_1]

34. Phosphatidylserine syntase (n-C16:0) (PSSA160), EC 2.7.8.8
   CDP-1,2-dihexadecanoylglycerol + L-Serine -> CMP + H+ + Phosphatidylserine (dihexadecanoyl, n-C16:0)  (cytosol)

35. Phosphatidylserine decarboxylase (n-C16:0) (PSD160), EC 4.1.1.65
   H+ + Phosphatidylserine (dihexadecanoyl, n-C16:0) -> CO2 + Phosphatidylethanolamine (dihexadecanoyl, n-C16:0)  (cytosol)
   Genes: BM296_RS18910 [WP_027067898_1]

36. Phosphatidate phosphatase (n-C16:0) (PAPA160), EC 3.1.3.4
   H2O + 1,2-dihexadecanoyl-sn-glycerol 3-phosphate -> 1,2-Diacyl-sn-glycerol (dihexadecanoyl, n-C16:0) + Phosphate  (cytosol)
   Genes: BM296_RS18700 [WP_091905623_1]

37. Diacylglycerol kinase (n-C16:0) (DAGK160), EC 2.7.1.107
   1,2-Diacyl-sn-glycerol (dihexadecanoyl, n-C16:0) + ATP -> ADP + H+ + 1,2-dihexadecanoyl-sn-glycerol 3-phosphate  (cytosol)

38. Glycerol-3-phosphate acyltransferase (C16:1) (G3PAT161), EC 2.3.1.15
   Glycerol 3-phosphate + Cis-hexadec-9-enoyl-[acyl-carrier protein] (n-C16:1) -> 1-hexadec-9-enoyl-sn-glycerol 3-phosphate + Acyl carrier protein  (cytosol)

39. 1-hexadec-7-enoyl-sn-glycerol 3-phosphate O-acyltransferase (n-C16:1) (AGPAT161), EC 2.3.1.51
   1-hexadec-9-enoyl-sn-glycerol 3-phosphate + Cis-hexadec-9-enoyl-[acyl-carrier protein] (n-C16:1) -> Acyl carrier protein + 1,2-dihexadec-9-enoyl-sn-glycerol 3-phosphate  (cytosol)
   Genes: BM296_RS04180 [WP_091901663_1] or WP_091901782.1 or BM296_RS09355 [WP_091902772_1]

40. CDP-diacylglycerol synthetase (n-C16:1) (DASYN161), EC 2.7.7.41
   CTP + H+ + 1,2-dihexadec-9-enoyl-sn-glycerol 3-phosphate -> CDP-1,2-dihexadec-9-enoylglycerol + Diphosphate  (cytosol)
   Genes: BM296_RS14205 [WP_091903914_1]

41. Phosphatidylglycerol synthase (n-C16:1) (PGSA161), EC 2.7.8.5
   CDP-1,2-dihexadec-9-enoylglycerol + Glycerol 3-phosphate -> CMP + H+ + Phosphatidylglycerophosphate (dihexadec-9-enoyl, n-C16:1)  (cytosol)
   Genes: BM296_RS08700 [WP_073243116_1]

42. Phosphatidylglycerol phosphate phosphatase (n-C16:1) (PGPP161), EC 3.1.3.27
   H2O + Phosphatidylglycerophosphate (dihexadec-9-enoyl, n-C16:1) -> Phosphatidylglycerol (dihexadec-9-enoyl, n-C16:1) + Phosphate  (cytosol)
   Genes: BM296_RS18700 [WP_091905623_1]

43. Phosphatidylserine syntase (n-C16:1) (PSSA161), EC 2.7.8.8
   CDP-1,2-dihexadec-9-enoylglycerol + L-Serine -> CMP + H+ + Phosphatidylserine (dihexadec-9-enoyl, n-C16:1)  (cytosol)

44. Phosphatidylserine decarboxylase (n-C16:1) (PSD161), EC 4.1.1.65
   H+ + Phosphatidylserine (dihexadec-9-enoyl, n-C16:1) -> CO2 + Phosphatidylethanolamine (dihexadec-9enoyl, n-C16:1)  (cytosol)
   Genes: BM296_RS18910 [WP_027067898_1]

45. Phosphatidate phosphatase (n-C16:1) (PAPA161)
   H2O + 1,2-dihexadec-9-enoyl-sn-glycerol 3-phosphate -> 1,2-Diacyl-sn-glycerol (dihexadec-9-enoyl, n-C16:1) + Phosphate  (cytosol)
   Genes: BM296_RS18700 [WP_091905623_1]

46. Diacylglycerol kinase (n-C16:1) (DAGK161)
   1,2-Diacyl-sn-glycerol (dihexadec-9-enoyl, n-C16:1) + ATP -> ADP + H+ + 1,2-dihexadec-9-enoyl-sn-glycerol 3-phosphate  (cytosol)

47. Glycerol-3-phosphate acyltransferase (C18:0) (G3PAT180), EC 2.3.1.15
   Glycerol 3-phosphate + Octadecanoyl-ACP (n-C18:0ACP) -> 1-octadecanoyl-sn-glycerol 3-phosphate + Acyl carrier protein  (cytosol)

48. 1-octadecanoyl-sn-glycerol 3-phosphate O-acyltransferase (n-C18:0) (AGPAT180), EC 2.3.1.51
   1-octadecanoyl-sn-glycerol 3-phosphate + Octadecanoyl-ACP (n-C18:0ACP) -> Acyl carrier protein + 1,2-dioctadecanoyl-sn-glycerol 3-phosphate  (cytosol)
   Genes: BM296_RS04180 [WP_091901663_1] or WP_091901782.1 or BM296_RS09355 [WP_091902772_1]

49. CDP-diacylglycerol synthetase (n-C18:0) (DASYN180), EC 2.7.7.41
   CTP + H+ + 1,2-dioctadecanoyl-sn-glycerol 3-phosphate -> CDP-1,2-dioctadecanoylglycerol + Diphosphate  (cytosol)
   Genes: BM296_RS14205 [WP_091903914_1]

50. Phosphatidylglycerol synthase (n-C18:0) (PGSA180), EC 2.7.8.5
   CDP-1,2-dioctadecanoylglycerol + Glycerol 3-phosphate -> CMP + H+ + Phosphatidylglycerophosphate (dioctadecanoyl, n-C18:0)  (cytosol)
   Genes: BM296_RS08700 [WP_073243116_1]

51. Phosphatidylglycerol phosphate phosphatase (n-C18:0) (PGPP180), EC 3.1.3.27
   H2O + Phosphatidylglycerophosphate (dioctadecanoyl, n-C18:0) -> Phosphatidylglycerol (dioctadecanoyl, n-C18:0) + Phosphate  (cytosol)
   Genes: BM296_RS18700 [WP_091905623_1]

52. Phosphatidylserine syntase (n-C18:0) (PSSA180), EC 2.7.8.8
   CDP-1,2-dioctadecanoylglycerol + L-Serine -> CMP + H+ + Phosphatidylserine (dioctadecanoyl, n-C18:0)  (cytosol)

53. Phosphatidylserine decarboxylase (n-C18:0) (PSD180), EC 4.1.1.65
   H+ + Phosphatidylserine (dioctadecanoyl, n-C18:0) -> CO2 + Phosphatidylethanolamine (dioctadecanoyl, n-C18:0)  (cytosol)
   Genes: BM296_RS18910 [WP_027067898_1]

54. Glycerol-3-phosphate acyltransferase (C18:1) (G3PAT181), EC 2.3.1.15
   Glycerol 3-phosphate + Cis-octadec-11-enoyl-[acyl-carrier protein] (n-C18:1) -> 1-octadec-11-enoyl-sn-glycerol 3-phosphate + Acyl carrier protein  (cytosol)

55. 1-octadec-7-enoyl-sn-glycerol 3-phosphate O-acyltransferase (n-C18:1) (AGPAT181), EC 2.3.1.51
   1-octadec-11-enoyl-sn-glycerol 3-phosphate + Cis-octadec-11-enoyl-[acyl-carrier protein] (n-C18:1) -> Acyl carrier protein + 1,2-dioctadec-11-enoyl-sn-glycerol 3-phosphate  (cytosol)
   Genes: BM296_RS04180 [WP_091901663_1] or WP_091901782.1 or BM296_RS09355 [WP_091902772_1]

56. CDP-diacylglycerol synthetase (n-C18:1) (DASYN181), EC 2.7.7.41
   CTP + H+ + 1,2-dioctadec-11-enoyl-sn-glycerol 3-phosphate -> CDP-1,2-dioctadec-11-enoylglycerol + Diphosphate  (cytosol)
   Genes: BM296_RS14205 [WP_091903914_1]

57. Phosphatidylglycerol synthase (n-C18:1) (PGSA181), EC 2.7.8.5
   CDP-1,2-dioctadec-11-enoylglycerol + Glycerol 3-phosphate -> CMP + H+ + Phosphatidylglycerophosphate (dioctadec-11-enoyl, n-C18:1)  (cytosol)
   Genes: BM296_RS08700 [WP_073243116_1]

58. Phosphatidylglycerol phosphate phosphatase (n-C18:1) (PGPP181), EC 3.1.3.27
   H2O + Phosphatidylglycerophosphate (dioctadec-11-enoyl, n-C18:1) -> Phosphatidylglycerol (dioctadec-11-enoyl, n-C18:1) + Phosphate  (cytosol)
   Genes: BM296_RS18700 [WP_091905623_1]

59. Phosphatidylserine syntase (n-C18:1) (PSSA181), EC 2.7.8.8
   CDP-1,2-dioctadec-11-enoylglycerol + L-Serine -> CMP + H+ + Phosphatidylserine (dioctadec-11-enoyl, n-C18:1)  (cytosol)

60. Phosphatidylserine decarboxylase (n-C18:1) (PSD181), EC 4.1.1.65
   H+ + Phosphatidylserine (dioctadec-11-enoyl, n-C18:1) -> CO2 + Phosphatidylethanolamine (dioctadec-11-enoyl, n-C18:1)  (cytosol)
   Genes: BM296_RS18910 [WP_027067898_1]

61. Glycerol-3-phosphate dehydrogenase (NAD) (G3PD1), EC 1.1.1.94
   Glycerol 3-phosphate + NAD+ <-> Dihydroxyacetone phosphate + H+ + NADH  (cytosol)
   Genes: BM296_RS02520 [WP_027065732_1]

62. Glycerol 3 phosphate dehydrogenase  menaquinone 7 (G3PD4)
   Glycerol 3-phosphate + Menaquinone 7 -> Dihydroxyacetone phosphate + Menaquinol 7  (cytosol)
   Genes: BM296_RS02525 [WP_091901213_1]

63. Glycerophosphodiester phosphodiesterase (Glycerophosphoglycerol) (GPDDA4), EC 3.1.4.46
   Glycerophosphoglycerol + H2O -> Glycerol + Glycerol 3-phosphate + H+  (cytosol)
   Genes: WP_091900845.1

64. Phosphatidylglycerol phosphate phosphatase (periplasm, n-C14:0) (PGPP120pp), EC 3.1.3.27
   H2O + Phosphatidylglycerophosphate (didodecanoyl, n-C12:0) -> Phosphatidylglycerol (didodecanoyl, n-C12:0) + Phosphate  (periplasm)
   Genes: BM296_RS18700 [WP_091905623_1]

65. Phospholipase A2 (phosphatidylglycerol, n-C12:0) (periplasm) (PLIPA2G120pp)
   H2O + Phosphatidylglycerol (didodecanoyl, n-C12:0) -> 1-Acyl-sn-glycero-3-phosphoglycerol (n-C12:0) + Dodecanoate (n-C12:0) + H+  (periplasm)
   Genes: BM296_RS07885 [WP_091902556_1]

66. Lysophospholipase L1 (2-acylglycerophosphoglycerol, n-C12:0) (periplasm) (LPLIPAL1G120pp)
   1-Acyl-sn-glycero-3-phosphoglycerol (n-C12:0) + H2O -> Dodecanoate (n-C12:0) + Glycerophosphoglycerol + H+  (periplasm)
   Genes: BM296_RS09765 [WP_081819367_1]

67. Phosphatidylglycerol phosphate phosphatase (periplasm, n-C14:0) (PGPP140pp)
   H2O + Phosphatidylglycerophosphate (ditetradecanoyl, n-C14:0) -> Phosphatidylglycerol (ditetradecanoyl, n-C14:0) + Phosphate  (periplasm)
   Genes: BM296_RS18700 [WP_091905623_1]

68. Phospholipase A2 (phosphatidylglycerol, n-C14:0) (periplasm) (PLIPA2G140pp)
   H2O + Phosphatidylglycerol (ditetradecanoyl, n-C14:0) -> 1-Acyl-sn-glycero-3-phosphoglycerol (n-C14:0) + H+ + Tetradecanoate (n-C14:0)  (periplasm)
   Genes: BM296_RS07885 [WP_091902556_1]

69. Lysophospholipase L1 (2-acylglycerophosphoglycerol, n-C14:0) (periplasm) (LPLIPAL1G140pp)
   1-Acyl-sn-glycero-3-phosphoglycerol (n-C14:0) + H2O -> Glycerophosphoglycerol + H+ + Tetradecanoate (n-C14:0)  (periplasm)
   Genes: BM296_RS09765 [WP_081819367_1]

70. Phosphatidylglycerol phosphate phosphatase (periplasm, n-C14:1) (PGPP141pp)
   H2O + Phosphatidylglycerophosphate (ditetradec-7-enoyl, n-C14:1) -> Phosphatidylglycerol (ditetradec-7-enoyl, n-C14:1) + Phosphate  (periplasm)
   Genes: BM296_RS18700 [WP_091905623_1]

71. Phospholipase A2 (phosphatidylglycerol, n-C14:1) (periplasm) (PLIPA2G141pp)
   H2O + Phosphatidylglycerol (ditetradec-7-enoyl, n-C14:1) -> 1-Acyl-sn-glycero-3-phosphoglycerol (n-C14:1) + H+ + Tetradecenoate (n-C14:1)  (periplasm)
   Genes: BM296_RS07885 [WP_091902556_1]

72. Lysophospholipase L1 (2-acylglycerophosphoglycerol, n-C14:1) (periplasm) (LPLIPAL1G141pp)
   1-Acyl-sn-glycero-3-phosphoglycerol (n-C14:1) + H2O -> Glycerophosphoglycerol + H+ + Tetradecenoate (n-C14:1)  (periplasm)
   Genes: BM296_RS09765 [WP_081819367_1]

73. Phosphatidylglycerol phosphate phosphatase (periplasm, n-C16:0) (PGPP160pp), EC 3.1.3.27
   H2O + Phosphatidylglycerophosphate (dihexadecanoyl, n-C16:0) -> Phosphatidylglycerol (dihexadecanoyl, n-C16:0) + Phosphate  (periplasm)
   Genes: BM296_RS18700 [WP_091905623_1]

74. Phospholipase A2 (phosphatidylglycerol, n-C16:0) (periplasm) (PLIPA2G160pp)
   H2O + Phosphatidylglycerol (dihexadecanoyl, n-C16:0) -> 1-Acyl-sn-glycero-3-phosphoglycerol (n-C16:0) + H+ + Hexadecanoate (n-C16:0)  (periplasm)
   Genes: BM296_RS07885 [WP_091902556_1]

75. Lysophospholipase L1 (2-acylglycerophosphoglycerol, n-C16:0) (periplasm) (LPLIPAL1G160pp)
   1-Acyl-sn-glycero-3-phosphoglycerol (n-C16:0) + H2O -> Glycerophosphoglycerol + H+ + Hexadecanoate (n-C16:0)  (periplasm)
   Genes: BM296_RS09765 [WP_081819367_1]

76. Phosphatidylglycerol phosphate phosphatase (periplasm, n-C16:1) (PGPP161pp), EC 3.1.3.27
   H2O + Phosphatidylglycerophosphate (dihexadec-9-enoyl, n-C16:1) -> Phosphatidylglycerol (dihexadec-9-enoyl, n-C16:1) + Phosphate  (periplasm)
   Genes: BM296_RS18700 [WP_091905623_1]

77. Phospholipase A2 (phosphatidylglycerol, n-C16:1) (periplasm) (PLIPA2G161pp)
   H2O + Phosphatidylglycerol (dihexadec-9-enoyl, n-C16:1) -> 1-Acyl-sn-glycero-3-phosphoglycerol (n-C16:1) + H+ + Hexadecenoate (n-C16:1)  (periplasm)
   Genes: BM296_RS07885 [WP_091902556_1]

78. Lysophospholipase L1 (2-acylglycerophosphoglycerol, n-C16:1) (periplasm) (LPLIPAL1G161pp)
   1-Acyl-sn-glycero-3-phosphoglycerol (n-C16:1) + H2O -> Glycerophosphoglycerol + H+ + Hexadecenoate (n-C16:1)  (periplasm)
   Genes: BM296_RS09765 [WP_081819367_1]

79. Phosphatidylglycerol phosphate phosphatase (periplasm, n-C18:0) (PGPP180pp), EC 3.1.3.27
   H2O + Phosphatidylglycerophosphate (dioctadecanoyl, n-C18:0) -> Phosphatidylglycerol (dioctadecanoyl, n-C18:0) + Phosphate  (periplasm)
   Genes: BM296_RS18700 [WP_091905623_1]

80. Phospholipase A2 (phosphatidylglycerol, n-C18:0) (periplasm) (PLIPA2G180pp)
   H2O + Phosphatidylglycerol (dioctadecanoyl, n-C18:0) -> 1-Acyl-sn-glycero-3-phosphoglycerol (n-C18:0) + H+ + Octadecanoate (n-C18:0)  (periplasm)
   Genes: BM296_RS07885 [WP_091902556_1]

81. Lysophospholipase L1 (2-acylglycerophosphoglycerol, n-C18:0) (periplasm) (LPLIPAL1G180pp)
   1-Acyl-sn-glycero-3-phosphoglycerol (n-C18:0) + H2O -> Glycerophosphoglycerol + H+ + Octadecanoate (n-C18:0)  (periplasm)
   Genes: BM296_RS09765 [WP_081819367_1]

82. Phosphatidylglycerol phosphate phosphatase (periplasm, n-C18:1) (PGPP181pp), EC 3.1.3.27
   H2O + Phosphatidylglycerophosphate (dioctadec-11-enoyl, n-C18:1) -> Phosphatidylglycerol (dioctadec-11-enoyl, n-C18:1) + Phosphate  (periplasm)
   Genes: BM296_RS18700 [WP_091905623_1]

83. Phospholipase A2 (phosphatidylglycerol, n-C18:1) (periplasm) (PLIPA2G181pp)
   H2O + Phosphatidylglycerol (dioctadec-11-enoyl, n-C18:1) -> 1-Acyl-sn-glycero-3-phosphoglycerol (n-C18:1) + H+ + Octadecenoate (n-C18:1)  (periplasm)
   Genes: BM296_RS07885 [WP_091902556_1]

84. Lysophospholipase L1 (2-acylglycerophosphoglycerol, n-C18:1) (periplasm) (LPLIPAL1G181pp)
   1-Acyl-sn-glycero-3-phosphoglycerol (n-C18:1) + H2O -> Glycerophosphoglycerol + H+ + Octadecenoate (n-C18:1)  (periplasm)
   Genes: BM296_RS09765 [WP_081819367_1]

85. Phospholipase A2 (phosphatidate, n-C12:0) (periplasm) (PLIPA2A120pp), EC 3.1.1.4
   H2O + 1,2-didodecanoyl-sn-glycerol 3-phosphate -> 1-dodecanoyl-sn-glycerol 3-phosphate + Dodecanoate (n-C12:0) + H+  (periplasm)
   Genes: BM296_RS07885 [WP_091902556_1]

86. Lysophospholipase L1 (2-acylglycerophosphotidate, n-C12:0) (periplasm) (LPLIPAL1A120pp), EC 3.1.1.5
   1-dodecanoyl-sn-glycerol 3-phosphate + H2O -> Dodecanoate (n-C12:0) + Glycerol 3-phosphate + H+  (periplasm)
   Genes: BM296_RS09765 [WP_081819367_1]

87. Phospholipase A2 (phosphatidate, n-C14:0) (periplasm) (PLIPA2A140pp), EC 3.1.1.4
   H2O + 1,2-ditetradecanoyl-sn-glycerol 3-phosphate -> 1-tetradecanoyl-sn-glycerol 3-phosphate + H+ + Tetradecanoate (n-C14:0)  (periplasm)
   Genes: BM296_RS07885 [WP_091902556_1]

88. Lysophospholipase L1 (2-acylglycerophosphotidate, n-C14:0) (periplasm) (LPLIPAL1A140pp), EC 3.1.1.5
   1-tetradecanoyl-sn-glycerol 3-phosphate + H2O -> Glycerol 3-phosphate + H+ + Tetradecanoate (n-C14:0)  (periplasm)
   Genes: BM296_RS09765 [WP_081819367_1]

89. Phospholipase A2 (phosphatidate, n-C14:1) (periplasm) (PLIPA2A141pp), EC 3.1.1.4
   H2O + 1,2-ditetradec-7-enoyl-sn-glycerol 3-phosphate -> 1-tetradec-7-enoyl-sn-glycerol 3-phosphate + H+ + Tetradecenoate (n-C14:1)  (periplasm)
   Genes: BM296_RS07885 [WP_091902556_1]

90. Lysophospholipase L1 (2-acylglycerophosphotidate, n-C14:1) (periplasm) (LPLIPAL1A141pp), EC 3.1.1.5
   1-tetradec-7-enoyl-sn-glycerol 3-phosphate + H2O -> Glycerol 3-phosphate + H+ + Tetradecenoate (n-C14:1)  (periplasm)
   Genes: BM296_RS09765 [WP_081819367_1]

91. Phospholipase A2 (phosphatidate, n-C16:0) (periplasm) (PLIPA2A160pp), EC 3.1.1.4
   H2O + 1,2-dihexadecanoyl-sn-glycerol 3-phosphate -> 1-hexadecanoyl-sn-glycerol 3-phosphate + H+ + Hexadecanoate (n-C16:0)  (periplasm)
   Genes: BM296_RS07885 [WP_091902556_1]

92. Lysophospholipase L1 (2-acylglycerophosphotidate, n-C16:0) (periplasm) (LPLIPAL1A160pp), EC 3.1.1.5
   1-hexadecanoyl-sn-glycerol 3-phosphate + H2O -> Glycerol 3-phosphate + H+ + Hexadecanoate (n-C16:0)  (periplasm)
   Genes: BM296_RS09765 [WP_081819367_1]

93. Phospholipase A2 (phosphatidate, n-C16:1) (periplasm) (PLIPA2A161pp)
   H2O + 1,2-dihexadec-9-enoyl-sn-glycerol 3-phosphate -> 1-hexadec-9-enoyl-sn-glycerol 3-phosphate + H+ + Hexadecenoate (n-C16:1)  (periplasm)
   Genes: BM296_RS07885 [WP_091902556_1]

94. Lysophospholipase L1 (2-acylglycerophosphotidate, n-C16:1) (periplasm) (LPLIPAL1A161pp)
   1-hexadec-9-enoyl-sn-glycerol 3-phosphate + H2O -> Glycerol 3-phosphate + H+ + Hexadecenoate (n-C16:1)  (periplasm)
   Genes: BM296_RS09765 [WP_081819367_1]

95. Phospholipase A2 (phosphatidate, n-C18:0) (periplasm) (PLIPA2A180pp), EC 3.1.1.4
   H2O + 1,2-dioctadecanoyl-sn-glycerol 3-phosphate -> 1-octadecanoyl-sn-glycerol 3-phosphate + H+ + Octadecanoate (n-C18:0)  (periplasm)
   Genes: BM296_RS07885 [WP_091902556_1]

96. Lysophospholipase L1 (2-acylglycerophosphotidate, n-C18:0) (periplasm) (LPLIPAL1A180pp), EC 3.1.1.5
   1-octadecanoyl-sn-glycerol 3-phosphate + H2O -> Glycerol 3-phosphate + H+ + Octadecanoate (n-C18:0)  (periplasm)
   Genes: BM296_RS09765 [WP_081819367_1]

97. Phospholipase A2 (phosphatidate, n-C18:1) (periplasm) (PLIPA2A181pp)
   H2O + 1,2-dioctadec-11-enoyl-sn-glycerol 3-phosphate -> 1-octadec-11-enoyl-sn-glycerol 3-phosphate + H+ + Octadecenoate (n-C18:1)  (periplasm)
   Genes: BM296_RS07885 [WP_091902556_1]

98. Lysophospholipase L1 (2-acylglycerophosphotidate, n-C18:1) (periplasm) (LPLIPAL1A181pp)
   1-octadec-11-enoyl-sn-glycerol 3-phosphate + H2O -> Glycerol 3-phosphate + H+ + Octadecenoate (n-C18:1)  (periplasm)
   Genes: BM296_RS09765 [WP_081819367_1]

99. Phospholipase A2 (phosphatidylethanolamine, n-C12:0) (periplasm) (PLIPA2E120pp)
   H2O + Phosphatidylethanolamine (didodecanoyl, n-C12:0) -> 1-Acyl-sn-glycero-3-phosphoethanolamine (n-C12:0) + Dodecanoate (n-C12:0) + H+  (periplasm)
   Genes: BM296_RS07885 [WP_091902556_1]

100. Lysophospholipase L1 (2-acylglycerophosphoethanolamine, n-C12:0) (periplasm) (LPLIPAL1E120pp)
   1-Acyl-sn-glycero-3-phosphoethanolamine (n-C12:0) + H2O -> Dodecanoate (n-C12:0) + Sn-Glycero-3-phosphoethanolamine + H+  (periplasm)
   Genes: BM296_RS09765 [WP_081819367_1]

101. Phospholipase A2 (phosphatidylethanolamine, n-C14:0) (periplasm) (PLIPA2E140pp)
   H2O + Phosphatidylethanolamine (ditetradecanoyl, n-C14:0) -> 1-Acyl-sn-glycero-3-phosphoethanolamine (n-C14:0) + H+ + Tetradecanoate (n-C14:0)  (periplasm)
   Genes: BM296_RS07885 [WP_091902556_1]

102. Lysophospholipase L1 (2-acylglycerophosphoethanolamine, n-C14:0) (periplasm) (LPLIPAL1E140pp)
   1-Acyl-sn-glycero-3-phosphoethanolamine (n-C14:0) + H2O -> Sn-Glycero-3-phosphoethanolamine + H+ + Tetradecanoate (n-C14:0)  (periplasm)
   Genes: BM296_RS09765 [WP_081819367_1]

103. Phospholipase A2 (phosphatidylethanolamine, n-C14:1) (periplasm) (PLIPA2E141pp)
   H2O + Phosphatidylethanolamine (ditetradec-7-enoyl, n-C14:1) -> 1-Acyl-sn-glycero-3-phosphoethanolamine (n-C14:1) + H+ + Tetradecenoate (n-C14:1)  (periplasm)
   Genes: BM296_RS07885 [WP_091902556_1]

104. Lysophospholipase L1 (2-acylglycerophosphoethanolamine, n-C14:1) (periplasm) (LPLIPAL1E141pp)
   1-Acyl-sn-glycero-3-phosphoethanolamine (n-C14:1) + H2O -> Sn-Glycero-3-phosphoethanolamine + H+ + Tetradecenoate (n-C14:1)  (periplasm)
   Genes: BM296_RS09765 [WP_081819367_1]

105. Phospholipase A2 (phosphatidylethanolamine, n-C16:0) (periplasm) (PLIPA2E160pp)
   H2O + Phosphatidylethanolamine (dihexadecanoyl, n-C16:0) -> 1-Acyl-sn-glycero-3-phosphoethanolamine (n-C16:0) + H+ + Hexadecanoate (n-C16:0)  (periplasm)
   Genes: BM296_RS07885 [WP_091902556_1]

106. Lysophospholipase L1 (2-acylglycerophosphoethanolamine, n-C16:0) (periplasm) (LPLIPAL1E160pp)
   1-Acyl-sn-glycero-3-phosphoethanolamine (n-C16:0) + H2O -> Sn-Glycero-3-phosphoethanolamine + H+ + Hexadecanoate (n-C16:0)  (periplasm)
   Genes: BM296_RS09765 [WP_081819367_1]

107. Phospholipase A2 (phosphatidylethanolamine, n-C16:1) (periplasm) (PLIPA2E161pp)
   H2O + Phosphatidylethanolamine (dihexadec-9enoyl, n-C16:1) -> 1-Acyl-sn-glycero-3-phosphoethanolamine (n-C16:1) + H+ + Hexadecenoate (n-C16:1)  (periplasm)
   Genes: BM296_RS07885 [WP_091902556_1]

108. Lysophospholipase L1 (2-acylglycerophosphoethanolamine, n-C16:1) (periplasm) (LPLIPAL1E161pp)
   1-Acyl-sn-glycero-3-phosphoethanolamine (n-C16:1) + H2O -> Sn-Glycero-3-phosphoethanolamine + H+ + Hexadecenoate (n-C16:1)  (periplasm)
   Genes: BM296_RS09765 [WP_081819367_1]

109. Phospholipase A2 (phosphatidylethanolamine, n-C18:0) (periplasm) (PLIPA2E180pp)
   H2O + Phosphatidylethanolamine (dioctadecanoyl, n-C18:0) -> 1-Acyl-sn-glycero-3-phosphoethanolamine (n-C18:0) + H+ + Octadecanoate (n-C18:0)  (periplasm)
   Genes: BM296_RS07885 [WP_091902556_1]

110. Lysophospholipase L1 (2-acylglycerophosphoethanolamine, n-C18:0) (periplasm) (LPLIPAL1E180pp)
   1-Acyl-sn-glycero-3-phosphoethanolamine (n-C18:0) + H2O -> Sn-Glycero-3-phosphoethanolamine + H+ + Octadecanoate (n-C18:0)  (periplasm)
   Genes: BM296_RS09765 [WP_081819367_1]

111. Phospholipase A2 (phosphatidylethanolamine, n-C18:1) (periplasm) (PLIPA2E181pp)
   H2O + Phosphatidylethanolamine (dioctadec-11-enoyl, n-C18:1) -> 1-Acyl-sn-glycero-3-phosphoethanolamine (n-C18:1) + H+ + Octadecenoate (n-C18:1)  (periplasm)
   Genes: BM296_RS07885 [WP_091902556_1]

112. Lysophospholipase L1 (2-acylglycerophosphoethanolamine, n-C18:1) (periplasm) (LPLIPAL1E181pp)
   1-Acyl-sn-glycero-3-phosphoethanolamine (n-C18:1) + H2O -> Sn-Glycero-3-phosphoethanolamine + H+ + Octadecenoate (n-C18:1)  (periplasm)
   Genes: BM296_RS09765 [WP_081819367_1]